# DCAR_002897 targets

Organism: Daucus carota
Source: PlantRegMap
Method: promoter scan with the factor's binding motif, no further support

Genes with the motif in their promoter (584):
DCAR_000258, DCAR_000582, DCAR_000607, DCAR_000633, DCAR_000642, DCAR_000671, DCAR_000693, DCAR_000729, DCAR_000761, DCAR_000890, DCAR_000899, DCAR_000926, DCAR_001034, DCAR_001307, DCAR_001375, DCAR_001451, DCAR_001493, DCAR_001526, DCAR_001599, DCAR_001645, DCAR_001651, DCAR_001670, DCAR_001671, DCAR_001745, DCAR_001763,
DCAR_001775, DCAR_001843, DCAR_001848, DCAR_001853, DCAR_001866, DCAR_001902, DCAR_001938, DCAR_002007, DCAR_002041, DCAR_002119, DCAR_002285, DCAR_002328, DCAR_002346, DCAR_002350, DCAR_002366, DCAR_002438, DCAR_002484, DCAR_002530, DCAR_002536, DCAR_002661, DCAR_002707, DCAR_002759, DCAR_002765, DCAR_002867, DCAR_002914,
DCAR_002924, DCAR_002930, DCAR_002940, DCAR_002975, DCAR_003025, DCAR_003115, DCAR_003133, DCAR_003147, DCAR_003153, DCAR_003306, DCAR_003432, DCAR_003497, DCAR_003549, DCAR_003601, DCAR_003611, DCAR_003651, DCAR_003681, DCAR_003723, DCAR_003755, DCAR_003960, DCAR_004053, DCAR_004128, DCAR_004240, DCAR_004243, DCAR_004252,
DCAR_004356, DCAR_004412, DCAR_004413, DCAR_004530, DCAR_004656, DCAR_004804, DCAR_004805, DCAR_004815, DCAR_004851, DCAR_004984, DCAR_004989, DCAR_005023, DCAR_005038, DCAR_005135, DCAR_005256, DCAR_005275, DCAR_005353, DCAR_005383, DCAR_005553, DCAR_005678, DCAR_005699, DCAR_005703, DCAR_005762, DCAR_005850, DCAR_006044,
DCAR_006109, DCAR_006123, DCAR_006178, DCAR_006224, DCAR_006289, DCAR_006298, DCAR_006449, DCAR_006480, DCAR_006504, DCAR_006540, DCAR_006675, DCAR_006689, DCAR_006731, DCAR_006759, DCAR_006846, DCAR_006848, DCAR_006987, DCAR_007057, DCAR_007169, DCAR_007242, DCAR_007288, DCAR_007292, DCAR_007316, DCAR_007348, DCAR_007378,
DCAR_007444, DCAR_007482, DCAR_007535, DCAR_007537, DCAR_007570, DCAR_007584, DCAR_007604, DCAR_007665, DCAR_007673, DCAR_007736, DCAR_007857, DCAR_007861, DCAR_007865, DCAR_007970, DCAR_007987, DCAR_008043, DCAR_008103, DCAR_008138, DCAR_008201, DCAR_008297, DCAR_008311, DCAR_008350, DCAR_008356, DCAR_008445, DCAR_008505,
DCAR_008569, DCAR_008605, DCAR_008833, DCAR_008903, DCAR_008995, DCAR_009023, DCAR_009043, DCAR_009065, DCAR_009321, DCAR_009391, DCAR_009401, DCAR_009412, DCAR_009428, DCAR_009431, DCAR_009534, DCAR_009591, DCAR_009619, DCAR_009692, DCAR_009704, DCAR_009708, DCAR_009728, DCAR_009790, DCAR_009989, DCAR_010185, DCAR_010191,
DCAR_010195, DCAR_010288, DCAR_010296, DCAR_010297, DCAR_010425, DCAR_010433, DCAR_010454, DCAR_010524, DCAR_010574, DCAR_010589, DCAR_010636, DCAR_010649, DCAR_010751, DCAR_010820, DCAR_010842, DCAR_010855, DCAR_011033, DCAR_011069, DCAR_011080, DCAR_011194, DCAR_011200, DCAR_011262, DCAR_011276, DCAR_011320, DCAR_011328,
DCAR_011351, DCAR_011445, DCAR_011517, DCAR_011683, DCAR_011761, DCAR_011811, DCAR_011831, DCAR_011835, DCAR_011929, DCAR_011944, DCAR_011954, DCAR_012054, DCAR_012079, DCAR_012242, DCAR_012364, DCAR_012367, DCAR_012387, DCAR_012402, DCAR_012485, DCAR_012489, DCAR_012511, DCAR_012666, DCAR_012683, DCAR_012729, DCAR_012781,
DCAR_012810, DCAR_012812, DCAR_012842, DCAR_012856, DCAR_012862, DCAR_012937, DCAR_013037, DCAR_013061, DCAR_013084, DCAR_013166, DCAR_013419, DCAR_013529, DCAR_013662, DCAR_013748, DCAR_013822, DCAR_013892, DCAR_013930, DCAR_013979, DCAR_014032, DCAR_014117, DCAR_014144, DCAR_014252, DCAR_014282, DCAR_014313, DCAR_014365,
DCAR_014403, DCAR_014466, DCAR_014488, DCAR_014522, DCAR_014592, DCAR_014622, DCAR_014656, DCAR_014935, DCAR_014968, DCAR_015064, DCAR_015098, DCAR_015210, DCAR_015278, DCAR_015282, DCAR_015288, DCAR_015399, DCAR_015402, DCAR_015405, DCAR_015417, DCAR_015538, DCAR_015630, DCAR_015646, DCAR_015658, DCAR_015694, DCAR_015728,
DCAR_015891, DCAR_015940, DCAR_015948, DCAR_015980, DCAR_015999, DCAR_016113, DCAR_016131, DCAR_016197, DCAR_016241, DCAR_016285, DCAR_016458, DCAR_016556, DCAR_016679, DCAR_016739, DCAR_016744, DCAR_016751, DCAR_016780, DCAR_016801, DCAR_016819, DCAR_016845, DCAR_016870, DCAR_016901, DCAR_016970, DCAR_016987, DCAR_016994,
DCAR_017015, DCAR_017051, DCAR_017180, DCAR_017237, DCAR_017238, DCAR_017255, DCAR_017319, DCAR_017360, DCAR_017382, DCAR_017388, DCAR_017396, DCAR_017403, DCAR_017411, DCAR_017443, DCAR_017472, DCAR_017585, DCAR_017635, DCAR_017720, DCAR_017952, DCAR_017956, DCAR_017970, DCAR_017974, DCAR_017979, DCAR_018037, DCAR_018186,
DCAR_018290, DCAR_018321, DCAR_018336, DCAR_018363, DCAR_018496, DCAR_018515, DCAR_018536, DCAR_018631, DCAR_018756, DCAR_019136, DCAR_019167, DCAR_019176, DCAR_019205, DCAR_019256, DCAR_019305, DCAR_019308, DCAR_019378, DCAR_019451, DCAR_019529, DCAR_019544, DCAR_019563, DCAR_019568, DCAR_019576, DCAR_019776, DCAR_019794,
DCAR_019810, DCAR_019864, DCAR_019867, DCAR_019916, DCAR_019925, DCAR_019946, DCAR_019961, DCAR_019975, DCAR_019979, DCAR_020009, DCAR_020033, DCAR_020046, DCAR_020073, DCAR_020090, DCAR_020110, DCAR_020124, DCAR_020165, DCAR_020261, DCAR_020288, DCAR_020319, DCAR_020320, DCAR_020339, DCAR_020358, DCAR_020443, DCAR_020551,
DCAR_020675, DCAR_020707, DCAR_020778, DCAR_020948, DCAR_021145, DCAR_021201, DCAR_021250, DCAR_021288, DCAR_021297, DCAR_021328, DCAR_021451, DCAR_021543, DCAR_021583, DCAR_021708, DCAR_021745, DCAR_021751, DCAR_021825, DCAR_021901, DCAR_021922, DCAR_021958, DCAR_022041, DCAR_022076, DCAR_022164, DCAR_022193, DCAR_022197,
DCAR_022199, DCAR_022202, DCAR_022204, DCAR_022206, DCAR_022208, DCAR_022210, DCAR_022212, DCAR_022214, DCAR_022216, DCAR_022219, DCAR_022221, DCAR_022223, DCAR_022239, DCAR_022241, DCAR_022333, DCAR_022462, DCAR_022470, DCAR_022487, DCAR_022565, DCAR_022583, DCAR_022628, DCAR_022662, DCAR_022693, DCAR_022700, DCAR_022764,
DCAR_022779, DCAR_022807, DCAR_022899, DCAR_022904, DCAR_023263, DCAR_023296, DCAR_023360, DCAR_023369, DCAR_023390, DCAR_023458, DCAR_023615, DCAR_023653, DCAR_023907, DCAR_023985, DCAR_024000, DCAR_024022, DCAR_024171, DCAR_024189, DCAR_024245, DCAR_024252, DCAR_024256, DCAR_024306, DCAR_024365, DCAR_024399, DCAR_024421,
DCAR_024427, DCAR_024463, DCAR_024478, DCAR_024539, DCAR_024574, DCAR_024575, DCAR_024587, DCAR_024813, DCAR_024814, DCAR_024831, DCAR_024857, DCAR_024965, DCAR_024969, DCAR_025152, DCAR_025196, DCAR_025274, DCAR_025355, DCAR_025401, DCAR_025474, DCAR_025488, DCAR_025518, DCAR_025540, DCAR_025550, DCAR_025713, DCAR_025768,
DCAR_025769, DCAR_025828, DCAR_025884, DCAR_025902, DCAR_025915, DCAR_025917, DCAR_025936, DCAR_025985, DCAR_025998, DCAR_026058, DCAR_026083, DCAR_026103, DCAR_026247, DCAR_026264, DCAR_026307, DCAR_026375, DCAR_026414, DCAR_026421, DCAR_026588, DCAR_026660, DCAR_026661, DCAR_026672, DCAR_026736, DCAR_026835, DCAR_026905,
DCAR_026958, DCAR_027025, DCAR_027146, DCAR_027180, DCAR_027218, DCAR_027396, DCAR_027420, DCAR_027428, DCAR_027657, DCAR_027702, DCAR_027726, DCAR_027778, DCAR_027791, DCAR_027795, DCAR_028029, DCAR_028043, DCAR_028160, DCAR_028201, DCAR_028276, DCAR_028328, DCAR_028345, DCAR_028346, DCAR_028443, DCAR_028447, DCAR_028557,
DCAR_028561, DCAR_028696, DCAR_028700, DCAR_028766, DCAR_028831, DCAR_028910, DCAR_028915, DCAR_029049, DCAR_029186, DCAR_029199, DCAR_029211, DCAR_029214, DCAR_029222, DCAR_029229, DCAR_029231, DCAR_029287, DCAR_029333, DCAR_029378, DCAR_029573, DCAR_029705, DCAR_029727, DCAR_029881, DCAR_029886, DCAR_029917, DCAR_030025,
DCAR_030131, DCAR_030183, DCAR_030204, DCAR_030226, DCAR_030227, DCAR_030245, DCAR_030302, DCAR_030309, DCAR_030389, DCAR_030396, DCAR_030440, DCAR_030442, DCAR_030538, DCAR_030541, DCAR_030687, DCAR_030739, DCAR_030760, DCAR_030851, DCAR_030918, DCAR_030962, DCAR_031013, DCAR_031146, DCAR_031193, DCAR_031195, DCAR_031434,
DCAR_031888, DCAR_031992, DCAR_032025, DCAR_032040, DCAR_032193, DCAR_032204, DCAR_032251, DCAR_032302, DCAR_032355
